Oxidative phosphorylation in Caballeronia concitans

Class: Energy metabolism. Proteins placed by automatic annotation (unreviewed entries).

Member: cytochrome-c oxidase (EC 7.1.1.9). Genes: AWB72_00456 (A0A658QR53), AWB72_01781 (A0A658QUR3), AWB72_04852 (A0A658R443)
  4 Fe(II)-[cytochrome c] + O2 + 8 H(+)(in) = 4 Fe(III)-[cytochrome c] + 2 H2O + 4 H(+)(out) [RHEA:11436]
